D-tagatose 6-phosphate degradation in Helcococcus ovis

Class: Carbohydrate metabolism. Proteins placed by automatic annotation (unreviewed entries).

Sub-pathway: D-glyceraldehyde 3-phosphate and glycerone phosphate from D-tagatose 6-phosphate
Step 1 of 2: tagatose-6-phosphate kinase (EC 2.7.1.144). Genes: pfkB (EQF91_06855, A0A4R9C068), EQF91_02195 (A0A4R9C3Z9)
  D-tagatofuranose 6-phosphate + ATP = D-tagatofuranose 1,6-bisphosphate + ADP + H(+) [RHEA:12420]
Step 2 of 2: tagatose-bisphosphate aldolase (EC 4.1.2.40). Genes: lacD (EQF91_06130, A0A4V6QJ12)
  D-tagatofuranose 1,6-bisphosphate = D-glyceraldehyde 3-phosphate + dihydroxyacetone phosphate [RHEA:22948]
